Organism: Gallus gallus

Inferred computationally, by protein orthology, from the curated human pathway; names of forms and residue numbers follow that pathway's proteins.

Steps, following the curated links (steps without a link are placed after those that make their inputs):

Reaction 1: SESN1,2 binds L-leucine and dissociates from GATOR2
Inputs: KICSTOR:GATOR1:GATOR2:SESN1,2 [lysosomal membrane] + L-Leu [cytosol]
Outputs: KICSTOR:GATOR1:GATOR2 [lysosomal membrane] + SESN1,2:L-Leu [cytosol]
Where:
  KICSTOR:GATOR1:GATOR2:SESN1,2 = complex of GATOR2:SESN1,2, KICSTOR:GATOR1
  GATOR2:SESN1,2 = complex of SESN1,2, GATOR2
  SESN1,2 = any of SESN1-1, SESN2
  GATOR2 = complex of MIOS, WDR24, SEH1L, SEC13, WDR59
  KICSTOR:GATOR1 = complex of KICSTOR, GATOR1
  KICSTOR = complex of KICS2, ITFG2, KPTN, SZT2
  GATOR1 = complex of NPRL3, DEPDC5, Ghost homologue of NPRL2
  L-Leu = L-leucine zwitterion
  KICSTOR:GATOR1:GATOR2 = complex of GATOR2, KICSTOR:GATOR1
  SESN1,2:L-Leu = complex of SESN1,2, L-Leu
Evidence (PubMed): 25819761, 25259925, 26586190, 28199315, 28199306, 27308486, 25263562, 26449471, 25457612
Followed by: step 2, step 7

Reaction 2: RRAGC,D exchanges GTP for GDP
Inputs: v-ATPase:Ragulator:RRAGA,B:GDP:RRAGC,D:GTP [lysosomal membrane] + GDP [cytosol]
Outputs: GTP [cytosol] + v-ATPase:Ragulator:RRAGA,B:GDP:RRAGC,D:GDP [lysosomal membrane]
Catalysed by: v-ATPase:Ragulator:RRAGA,B:GDP:RRAGC,D:GTP [lysosomal membrane], guanyl-nucleotide exchange factor activity (active unit: Ragulator)
Where:
  v-ATPase:Ragulator:RRAGA,B:GDP:RRAGC,D:GTP = complex of v-ATPase:Ragulator, RagA,B:GDP:RagC,D:GTP
  v-ATPase:Ragulator = complex of v-ATPase, Ragulator
  v-ATPase = complex of ATP6V1, ATP6V0
  ATP6V1 = complex of ATP6V1B trimer, ATP6V1E1, ATP6V1A trimer, ATP6V1H, ATP6V1C, ATP6V1G dimer, ATP6V1D, Ghost homologue of ATP6V1F
  ATP6V1B trimer = complex of 3 ATP6V1B2
  ATP6V1A trimer = complex of 3 ATP6V1A
  ATP6V1C = any of ATP6V1C1, ATP6V1C2
  ATP6V1G dimer = complex of 2 ATP6V1G
  ATP6V1G = any of ATP6V1G1, ATP6V1G3
  ATP6V0 = complex of ATP6V0C hexamer, ATP6V0B, ATP6V0D, TCIRG1, ATP6V0E1 (RCJMB04_19f2)(1-81)
  ATP6V0C hexamer = complex of 6 ATP6V0C
  ATP6V0D = any of ATP6V0D1, ATP6V0D2
  Ragulator = complex of LAMTOR5, Ghost homologue of LAMTOR4, LAMTOR2, LAMTOR3, LAMTOR1
  RagA,B:GDP:RagC,D:GTP = complex of RRAGC,D:GTP, RRAGA,B:GDP
  RRAGC,D:GTP = any of RRAGC:GTP, RRAGD:GTP
  RRAGC:GTP = complex of GTP, RRAGC
  RRAGD:GTP = complex of GTP, RRAGD
  RRAGA,B:GDP = any of RRAGA:GDP, RRAGB:GDP
  RRAGA:GDP = complex of RRAGA(1-313), GDP
  RRAGB:GDP = complex of RRAGA(1-374), GDP
  v-ATPase:Ragulator:RRAGA,B:GDP:RRAGC,D:GDP = complex of v-ATPase:Ragulator, RRAGA,B:GDP:RRAGC,D:GDP
  RRAGA,B:GDP:RRAGC,D:GDP = complex of RRAGC,RRAGD:GDP, RRAGA,B:GDP
  RRAGC,RRAGD:GDP = any of RRAGC:GDP, RRAGD:GDP
  RRAGC:GDP = complex of GDP, RRAGC
  RRAGD:GDP = complex of GDP, RRAGD
Evidence (PubMed): 30181260
Followed by: step 3

Reaction 3: v-ATPase:Ragulator:RagA,B:GDP:RagC,D:GDP binds SLC38A9:Arginine
Inputs: SLC38A9:L-Arg + v-ATPase:Ragulator:RRAGA,B:GDP:RRAGC,D:GDP
Outputs: v-ATPase:Ragulator:RRAGA,B:GDP:RRAGC,D:GDP:SLC38A9:Arg
Takes place in: lysosomal membrane
Where:
  SLC38A9:L-Arg = complex of SLC38A9, L-Arg
  L-Arg = L-argininium(1+)
  v-ATPase:Ragulator:RRAGA,B:GDP:RRAGC,D:GDP:SLC38A9:Arg = complex of SLC38A9:L-Arg, v-ATPase:Ragulator:RRAGA,B:GDP:RRAGC,D:GDP
Evidence (PubMed): 25567906, 30181260, 25561175, 29053970
Followed by: step 4

Reaction 4: RRAGA,B exchanges GDP for GTP
Inputs: v-ATPase:Ragulator:RRAGA,B:GDP:RRAGC,D:GDP:SLC38A9:Arg [lysosomal membrane] + GTP [cytosol]
Outputs: v-ATPase:Ragulator:RRAGA,B:GTP:RRAGC,D:GDP:SLC38A9:Arg [lysosomal membrane] + GDP [cytosol]
Catalysed by: v-ATPase:Ragulator:RRAGA,B:GDP:RRAGC,D:GDP:SLC38A9:Arg [lysosomal membrane], guanyl-nucleotide exchange factor activity (active unit: SLC38A9:L-Arg)
Negative regulators: SH3BP4 [cytosol]
Where:
  v-ATPase:Ragulator:RRAGA,B:GTP:RRAGC,D:GDP:SLC38A9:Arg = complex of v-ATPase:Ragulator:RRAGA,B:GTP:RRAGC,D:GDP, SLC38A9:L-Arg
  v-ATPase:Ragulator:RRAGA,B:GTP:RRAGC,D:GDP = complex of v-ATPase:Ragulator, RagA,B:GTP:RagC,D:GDP
  RagA,B:GTP:RagC,D:GDP = complex of RRAGC,RRAGD:GDP, RRAGA, RRAGB:GTP
  RRAGA, RRAGB:GTP = any of RRAGA:GTP, RRAGB:GTP
  RRAGA:GTP = complex of GTP, RRAGA(1-313)
  RRAGB:GTP = complex of GTP, RRAGA(1-374)
Evidence (PubMed): 29056322, 30181260, 22980980, 22575674
Followed by: step 5

Reaction 5: v-ATPase:Ragulator:RRAGA,B:GTP:RRAGC,D:GDP:SLC38A9:Arginine dissociates yielding v-ATPase:Ragulator:RRAGA,B:GTP:RRAGC,D:GDP and SLC38A9:Arginine
Inputs: v-ATPase:Ragulator:RRAGA,B:GTP:RRAGC,D:GDP:SLC38A9:Arg
Outputs: v-ATPase:Ragulator:RRAGA,B:GTP:RRAGC,D:GDP + SLC38A9:L-Arg
Takes place in: lysosomal membrane
Evidence (PubMed): 30181260
Followed by: step 6

Reaction 6: v-ATPase:Ragulator:RRAGA,B:GTP:RRAGC,D:GDP binds mTORC1
Inputs: v-ATPase:Ragulator:RRAGA,B:GTP:RRAGC,D:GDP [lysosomal membrane] + mTORC1 [cytosol]
Outputs: v-ATPase:Ragulator:RRAGA,B:GTP:RRAGC,D:GDP:mTORC1 [lysosomal membrane]
Where:
  mTORC1 = complex of RPTOR, MLST8, MTOR
  v-ATPase:Ragulator:RRAGA,B:GTP:RRAGC,D:GDP:mTORC1 = complex of v-ATPase:Ragulator:RRAGA,B:GTP:RRAGC,D:GDP, mTORC1
Evidence (PubMed): 18497260, 30061680, 20381137, 18604198, 22053050

Reaction 7: RRAGC,D hydrolyzes GTP
Inputs: v-ATPase:Ragulator:RRAGA,B:GDP:RRAGC,D:GTP [lysosomal membrane]
Outputs: Pi [cytosol] + v-ATPase:Ragulator:RRAGA,B:GDP:RRAGC,D:GDP [lysosomal membrane]
Catalysed by: v-ATPase:Ragulator:RRAGA,B:GDP:RRAGC,D:GTP [lysosomal membrane], GTPase activity (active unit: RRAGC,D:GTP) (EC 3.6.5.-)
Positive regulators: FLCN:FNIP1,2 [cytosol]
Where:
  FLCN:FNIP1,2 = complex of FLCN, FNIP1,2
  FNIP1,2 = any of FNIP1, FNIP2
Evidence (PubMed): 29056322, 24095279, 24081491

Reaction 8: CASTOR1 in CASTOR1:CASTOR2 binds L-arginine and dissociates from GATOR2
Inputs: KICSTOR:GATOR1:GATOR2:CASTOR1:CASTOR2 [lysosomal membrane] + L-Arg [cytosol]
Outputs: KICSTOR:GATOR1:GATOR2 [lysosomal membrane] + CASTOR1:L-Arg:CASTOR2 [cytosol]
Where:
  KICSTOR:GATOR1:GATOR2:CASTOR1:CASTOR2 = complex of GATOR2:CASTOR1:CASTOR2, KICSTOR:GATOR1
  GATOR2:CASTOR1:CASTOR2 = complex of GATOR2, CASTOR1:CASTOR2
  CASTOR1:CASTOR2 = complex of GATSL2, GATSL3
  CASTOR1:L-Arg:CASTOR2 = complex of CASTOR1:L-Arg, GATSL2
  CASTOR1:L-Arg = complex of L-Arg, GATSL3
Evidence (PubMed): 27487210, 28199306, 26972053, 28066558, 27648300

Reaction 9: CASTOR1 homodimer binds L-arginine and dissociates from GATOR2
Inputs: 2 L-Arg [cytosol] + KICSTOR:GATOR1:GATOR2:CASTOR1:CASTOR1 [lysosomal membrane]
Outputs: CASTOR1:L-Arg dimer [cytosol] + KICSTOR:GATOR1:GATOR2 [lysosomal membrane]
Where:
  KICSTOR:GATOR1:GATOR2:CASTOR1:CASTOR1 = complex of GATOR2:CASTOR1:CASTOR1, KICSTOR:GATOR1
  GATOR2:CASTOR1:CASTOR1 = complex of CASTOR1 dimer, GATOR2
  CASTOR1 dimer = complex of 2 GATSL3
  CASTOR1:L-Arg dimer = complex of 2 CASTOR1:L-Arg
Evidence (PubMed): 27487210, 28199306, 26972053, 28066558, 27648300

Reaction 10: RRAGA,B hydrolyzes GTP
Inputs: v-ATPase:Ragulator:RRAGA,B:GTP:RRAGC,D:GDP:mTORC1:RHEB:GTP [lysosomal membrane]
Outputs: v-ATPase:Ragulator:RRAGA,B:GDP:RRAGC,D:GDP:mTORC1:RHEB:GTP [lysosomal membrane] + Pi [cytosol]
Catalysed by: v-ATPase:Ragulator:RRAGA,B:GTP:RRAGC,D:GDP:mTORC1:RHEB:GTP [lysosomal membrane], GTPase activity (active unit: RRAGA, RRAGB:GTP) (EC 3.6.5.-)
Positive regulators: KICSTOR:GATOR1:GATOR2:SESN1,2 [lysosomal membrane] | KICSTOR:GATOR1:GATOR2:CASTOR1:CASTOR1 [lysosomal membrane] | KICSTOR:GATOR1:BMT2 [lysosomal membrane] | KICSTOR:GATOR1:GATOR2:CASTOR1:CASTOR2 [lysosomal membrane]
Negative regulators: KICSTOR:GATOR1:GATOR2 [lysosomal membrane]
Where:
  v-ATPase:Ragulator:RRAGA,B:GTP:RRAGC,D:GDP:mTORC1:RHEB:GTP = complex of RHEB:GTP, v-ATPase:Ragulator:RRAGA,B:GTP:RRAGC,D:GDP:mTORC1
  RHEB:GTP = complex of Ghost homologue of RHEB, GTP
  v-ATPase:Ragulator:RRAGA,B:GDP:RRAGC,D:GDP:mTORC1:RHEB:GTP = complex of mTORC1, RHEB:GTP, v-ATPase:Ragulator:RRAGA,B:GDP:RRAGC,D:GDP
  KICSTOR:GATOR1:BMT2 = complex of BMT2 (SAMTOR), KICSTOR, GATOR1
Evidence (PubMed): 23723238, 25819761, 26586190, 27487210, 26972053, 26449471, 27648300, 29123071, 25259925, 30651352, 7499430, 25263562, 28066558, 25457612

Reaction 11: BMT2 (SAMTOR) binds S-adenosylmethionine and dissociates from KICSTOR:GATOR1
Inputs: KICSTOR:GATOR1:BMT2 [lysosomal membrane] + SAM [cytosol]
Outputs: BMT2:AdoMet [cytosol] + KICSTOR:GATOR1 [lysosomal membrane]
Where:
  SAM = S-adenosyl-L-methionine zwitterion
  BMT2:AdoMet = complex of SAM, BMT2 (SAMTOR)
Evidence (PubMed): 28199306, 29123071

Participating genes (46): A0A1D5PLJ0, ATP6V0B, ATP6V0C, ATP6V0D1, ATP6V0D2, ATP6V1A, ATP6V1B2, ATP6V1C1, ATP6V1C2, ATP6V1D, ATP6V1E1, ATP6V1G1, ATP6V1G3, ATP6V1H, DEPDC5, FLCN, FNIP1, FNIP2, GATSL2, GATSL3, ITFG2, KICS2, KPTN, LAMTOR1, LAMTOR2, LAMTOR3, LAMTOR5, MIOS, MLST8, MTOR, NPRL3, RCJMB04_19f2, RPTOR, RRAGA, RRAGD, SAMTOR, SEC13, SEH1L, SESN1, SESN2, SH3BP4, SLC38A9, SZT2, TCIRG1, WDR24, WDR59

Name of the pathway: Amino acids regulate mTORC1
Reactome R-GGA-9639288; GO: cellular response to amino acid starvation (GO:0034198)

Part of: Cellular response to starvation

Evidence (PubMed): 29056322, 30602761, 26586190, 30181260, 29053970, 28686218, 26972053, 15878852, 26449471, 17470430, 29123071, 28768171, 25561175, 29311260, 25567907, 25457612, 25567906, 18497260, 27487210, 16098514, 30844724, 29236692, 24529380, 15854902, 29078414, 22053050, 27648300, 30061680, 28199306, 20381137, 26378229, 25263562, 28066558, 18604198